Synthesis of PE

Organism: Caenorhabditis elegans
Source: Reactome R-CEL-1483213; GO: phosphatidylethanolamine biosynthetic process (GO:0006646)

Inferred computationally, by protein orthology, from the curated human pathway; names of forms and residue numbers follow that pathway's proteins.

Parent pathway: Glycerophospholipid biosynthesis

References, PMID: 12221122, 2332429, 1898727

Steps in order:

(1) ETA is phosphorylated to PETA by CHK/ETNK
Inputs: ATP + ETA
Outputs: ADP + PETA
Takes place in: cytosol
Catalyst: CHK/ETNK, ethanolamine kinase activity (EC 2.7.1.82)
Where:
  ETA = ethanolaminium(1+)
  PETA = O-phosphoethanolamine
  CHK/ETNK = any of CHKA:CHKA, CHKB:CHKB, CHKA:CHKB, ckc-1
  CHKA:CHKA = complex of 2 cka-1
  CHKB:CHKB = complex of 2 Homologues of CHKB
  Homologues of CHKB = any of cka-1, ckb-1, ckb-2, ckb-3, CHKB (cka-2), ckb-4
  CHKA:CHKB = complex of cka-1, Homologues of CHKB
References, PMID: 19915674, 11044454
Leads to: step 2, step 3

(2) PETA and CTP are condensed to CDP-ETA by PCY2
Inputs: CTP + PETA
Outputs: CDP-ETA + PPi
Takes place in: cytosol
Catalyst: PCYT2 dimer [endoplasmic reticulum membrane], ethanolamine-phosphate cytidylyltransferase activity (EC 2.7.7.14)
Where:
  CDP-ETA = CDP-ethanolamine(1-)
  PCYT2 dimer = complex of 2 pcyt-2.1
References, PMID: 18583706, 9083101
Leads to: step 5

(3) PXLP-K278-ETNPPL tetramer hydrolyses PETA
Inputs: H2O + PETA
Outputs: Pi + NH3 + CH3CHO
Takes place in: mitochondrial matrix
Catalyst: PXLP-K278-ETNPPL tetramer, ethanolamine-phosphate phospho-lyase activity (EC 4.2.3.2)
Where:
  CH3CHO = acetaldehyde
  PXLP-K278-ETNPPL tetramer = complex of 4 eppl-1
  eppl-1: with N6-pyridoxal phosphate-L-lysine at 278
References, PMID: 22241472

(4) PA is dephosphorylated to DAG by LPIN
Inputs: PA [endoplasmic reticulum membrane] + H2O [cytosol]
Outputs: Pi [cytosol] + DAG [endoplasmic reticulum membrane]
Catalyst: LPIN [endoplasmic reticulum membrane], phosphatidate phosphatase activity (EC 3.1.3.4)
Where:
  PA = phosphatidate(2-)
  DAG = 1,2-diacyl-sn-glycerol
  LPIN = any of LPIN1:Mg2+, LPIN2:Mg2+, LPIN3:Mg2+
  LPIN1:Mg2+ = complex of Mg2+, lpin-1
  LPIN2:Mg2+ = complex of Mg2+, lpin-1
  LPIN3:Mg2+ = complex of Mg2+, lpin-1
References, PMID: 18694939, 17158099
Follows, from another pathway: 1-acyl LPA is acylated to PA by AGPAT (LPAAT) (in Synthesis of PA); PC is hydrolyzed to PA and choline by PLD1/2 (in Synthesis of PA)
Leads to: step 5
Leads on, in another pathway, to: CDP-Cho and DAG are converted to PC by CEPT1 at the ER membrane (in Synthesis of PC)

(5) CDP-ETA and DAG are converted to PE by CEPT1/EPT1
Inputs: CDP-ETA [cytosol] + DAG [endoplasmic reticulum membrane]
Outputs: PE [endoplasmic reticulum membrane] + CMP [cytosol]
Catalyst: CEPT1/EPT1 [endoplasmic reticulum membrane], ethanolaminephosphotransferase activity (EC 2.7.8.1)
Where:
  PE = phosphatidylethanolamine zwitterion
  CMP = cytidine 5'-monophosphate(2-)
  CEPT1/EPT1 = any of CEPT1:Mg2+/Mn2+, EPT1:Mg2+/Mn2+
  CEPT1:Mg2+/Mn2+ = complex of Mg2+/Mn2+, Homologues of CEPT1
  Mg2+/Mn2+ = any of Mg2+, Mn2+
  Homologues of CEPT1 = any of cept-1, cept-2
  EPT1:Mg2+/Mn2+ = complex of ept-1, Mg2+/Mn2+
References, PMID: 12221122, 10893425, 17132865, 10191259, 12216837
Follows, from another pathway: TAG is hydrolyzed to DAG by PNPLA2/3 (in Acyl chain remodeling of DAG and TAG); 2-MAG is transacylated to DAG by PNPLA2/3 (in Acyl chain remodeling of DAG and TAG)
Leads on, in another pathway, to: PE is hydrolyzed to 1-acyl LPE by PLA2[2] (in Acyl chain remodelling of PE); PE is hydrolyzed to 1-acyl LPE by PLA2[3] (in Acyl chain remodelling of PE)

Genes (13): cept-1, cept-2, cka-1, cka-2, ckb-1, ckb-2, ckb-3, ckb-4, ckc-1, eppl-1, ept-1, lpin-1, pcyt-2.1